# Novobiocin biosynthesis - Bartonella vinsonii subsp. berkhoffii
KEGG pathway bvn00401
Organism: Bartonella vinsonii subsp. berkhoffii (Prokaryotes > Bacteria > Alphaproteobacteria > Bartonella)
Genes are placed on KEGG's reference pathway by orthology. The organism may not use every step.
Class: Metabolism > Biosynthesis of other secondary metabolites

[Reactions]
  L-Tyrosine <=> 3-(4-Hydroxyphenyl)pyruvate. L-Tyrosine + 2-Oxoglutarate <=> 3-(4-Hydroxyphenyl)pyruvate + L-Glutamate (R00734, EC 2.6.1.1). Catalysed by aspartate aminotransferase: aatA (BVwin_09960).
  Prephenate => 3-(4-Hydroxyphenyl)pyruvate. Prephenate + NAD+ <=> 3-(4-Hydroxyphenyl)pyruvate + CO2 + NADH + H+ (R01728, EC 1.3.1.12). Catalysed by cyclohexadieny/prephenate dehydrogenase: tyrC (BVwin_14710).
